Transport, Inner Membrane in Denitrovibrio acetiphilus DSM 12809
Subsystem of EMBL GEMs Denitrovibrio acetiphilus DSM 12809, a genome-scale metabolic model of Denitrovibrio acetiphilus DSM 12809. It holds 119 reactions and 65 genes.
The model file names no subsystems; reactions are grouped by the subsystem or pathway that their identifiers have in BiGG, VMH, KEGG or MetaCyc, so a group may be only a fragment of its pathway.

1. 1,2 diacylglycerol transport via flipping (periplasm to cytoplasm, n-C12:0)
   1,2-Diacyl-sn-glycerol (didodecanoyl, n-C12:0) [periplasm] → 1,2-Diacyl-sn-glycerol (didodecanoyl, n-C12:0) [cytosol]

2. 1,2 diacylglycerol transport via flipping (periplasm to cytoplasm, n-C14:0)
   1,2-Diacyl-sn-glycerol (ditetradecanoyl, n-C14:0) [periplasm] → 1,2-Diacyl-sn-glycerol (ditetradecanoyl, n-C14:0) [cytosol]

3. 1,2 diacylglycerol transport via flipping (periplasm to cytoplasm, n-C14:1)
   1,2-Diacyl-sn-glycerol (ditetradec-7-enoyl, n-C14:1) [periplasm] → 1,2-Diacyl-sn-glycerol (ditetradec-7-enoyl, n-C14:1) [cytosol]

4. 1,2 diacylglycerol transport via flipping (periplasm to cytoplasm, n-C16:1)
   1,2-Diacyl-sn-glycerol (dihexadec-9-enoyl, n-C16:1) [periplasm] → 1,2-Diacyl-sn-glycerol (dihexadec-9-enoyl, n-C16:1) [cytosol]

5. 1,2 diacylglycerol transport via flipping (periplasm to cytoplasm, n-C18:1)
   1,2-Diacyl-sn-glycerol (dioctadec-11-enoyl, n-C18:1) [periplasm] → 1,2-Diacyl-sn-glycerol (dioctadec-11-enoyl, n-C18:1) [cytosol]

6. 2-Acyl-sn-glycero-3-phosphoethanolamine (n-C14:1) transporter via facilitated diffusion (periplasm)
   2-Acyl-sn-glycero-3-phosphoethanolamine (n-C14:1) [periplasm] → 2-Acyl-sn-glycero-3-phosphoethanolamine (n-C14:1) [cytosol]

7. 2-Acyl-sn-glycero-3-phosphoethanolamine (n-C16:1) transporter via facilitated diffusion (periplasm)
   2-Acyl-sn-glycero-3-phosphoethanolamine (n-C16:1) [periplasm] → 2-Acyl-sn-glycero-3-phosphoethanolamine (n-C16:1) [cytosol]

8. 2-Acyl-sn-glycero-3-phosphoethanolamine (n-C18:1) transporter via facilitated diffusion (periplasm)
   2-Acyl-sn-glycero-3-phosphoethanolamine (n-C18:1) [periplasm] → 2-Acyl-sn-glycero-3-phosphoethanolamine (n-C18:1) [cytosol]

9. H+/Isovalerate symport (periplasm)
   H+ [periplasm] + 3-Methylbutanoic acid [periplasm] → H+ [cytosol] + 3-Methylbutanoic acid [cytosol]
   Genes: WP_013010544.1

10. Na+/Isovalerate symport (periplasm)
   Sodium [periplasm] + 3-Methylbutanoic acid [periplasm] → Sodium [cytosol] + 3-Methylbutanoic acid [cytosol]
   Genes: WP_013010544.1

11. 4-hydroxybenzoaldehyde transport in via proton symport  (periplasm)
   H+ [periplasm] + 4-Hydroxybenzaldehyde [periplasm] → H+ [cytosol] + 4-Hydroxybenzaldehyde [cytosol]

12. 4 hydroxyphenylacetate transport in via proton symport periplasm
   H+ [periplasm] + 4-Hydroxyphenylacetate [periplasm] → H+ [cytosol] + 4-Hydroxyphenylacetate [cytosol]
   Genes: WP_013010929.1 or WP_013011370.1

13. Acetate reversible transport via proton symport (periplasm)
   Acetate [periplasm] + H+ [periplasm] ⇌ Acetate [cytosol] + H+ [cytosol]
   Genes: WP_013010544.1

14. Na+/Acetate symport (periplasm)
   Acetate [periplasm] + Sodium [periplasm] ⇌ Acetate [cytosol] + Sodium [cytosol]
   Genes: WP_013010413.1 or WP_013010544.1

15. Adenine transport via proton symport (reversible) (periplasm)
   Adenine [periplasm] + H+ [periplasm] ⇌ Adenine [cytosol] + H+ [cytosol]
   Genes: WP_013011858.1

16. L-alanine transport via ABC system (periplasm)
   ATP [cytosol] + H2O [cytosol] + L-Alanine [periplasm] → ADP [cytosol] + L-Alanine [cytosol] + H+ [cytosol] + Phosphate [cytosol]
   Genes: WP_013010202.1 and WP_013010203.1 and WP_013010204.1 and WP_013010205.1 and WP_013011146.1

17. D-alanyl-D-alanine (DalaDala) transport via ABC system (periplasm)
   ATP [cytosol] + H2O [cytosol] + D-Alanyl-D-alanine [periplasm] → ADP [cytosol] + D-Alanyl-D-alanine [cytosol] + H+ [cytosol] + Phosphate [cytosol]
   Genes: (WP_013011765.1 and WP_013011766.1 and WP_013011768.1 and WP_013012215.1 and WP_013012217.1) or (WP_013011765.1 and WP_013011766.1 and WP_013012215.1 and WP_013012216.1 and WP_013012217.1)

18. L-arabinose transport via proton symport (periplasm)
   L-Arabinose [periplasm] + H+ [periplasm] ⇌ L-Arabinose [cytosol] + H+ [cytosol]
   Genes: WP_013009695.1

19. L-asparagine reversible transport via proton symport (periplasm)
   L-Asparagine [periplasm] + H+ [periplasm] ⇌ L-Asparagine [cytosol] + H+ [cytosol]

20. Arsenite transporter via sodium antiport (periplasm)
   Arsenite [cytosol] + Sodium [periplasm] → Sodium [cytosol] + Arsenite [periplasm]
   Genes: WP_013011381.1

21. L-asparate transport via proton symport (3 H) (periplasm)
   L-Aspartate [periplasm] + 3 H+ [periplasm] → L-Aspartate [cytosol] + 3 H+ [cytosol]
   Genes: WP_013010681.1

22. Butyrate transport via proton symport, reversible (periplasm)
   Butyrate (n-C4:0) [periplasm] + H+ [periplasm] ⇌ Butyrate (n-C4:0) [cytosol] + H+ [cytosol]
   Genes: WP_013010544.1

23. Butyrate transport via sodium symport (periplasm)
   Butyrate (n-C4:0) [periplasm] + Sodium [periplasm] → Butyrate (n-C4:0) [cytosol] + Sodium [cytosol]
   Genes: WP_013010544.1

24. Benzaldehyde transport in via proton symport (periplasm)
   H+ [periplasm] + Benzaldehyde [periplasm] → H+ [cytosol] + Benzaldehyde [cytosol]

25. L-Cysteinylglycine (Cys-Gly) transport via ABC system (periplasm)
   ATP [cytosol] + H2O [cytosol] + Cys-Gly [periplasm] → ADP [cytosol] + Cys-Gly [cytosol] + H+ [cytosol] + Phosphate [cytosol]
   Genes: (WP_013011765.1 and WP_013011766.1 and WP_013011768.1 and WP_013012215.1 and WP_013012217.1) or (WP_013011765.1 and WP_013011766.1 and WP_013012215.1 and WP_013012216.1 and WP_013012217.1)

26. Choline transport via ABC system (periplasm)
   ATP [cytosol] + H2O [cytosol] + Choline [periplasm] → ADP [cytosol] + Choline [cytosol] + H+ [cytosol] + Phosphate [cytosol]
   Genes: WP_013009465.1 and WP_013011699.1 and WP_013011700.1 and WP_052293531.1

27. CO2 transporter via diffusion (periplasm)
   CO2 [periplasm] ⇌ CO2 [cytosol]
   Genes: none (spontaneous)

28. P-cresol transport out via proton antiport (periplasm)
   P-Cresol [cytosol] + H+ [periplasm] → H+ [cytosol] + P-Cresol [periplasm]

29. L-carnitine transport via ABC system (periplasm)
   ATP [cytosol] + H2O [cytosol] + L-Carnitine [periplasm] → ADP [cytosol] + L-Carnitine [cytosol] + H+ [cytosol] + Phosphate [cytosol]
   Genes: WP_013011303.1 and WP_013011304.1 and WP_013011305.1

30. L-carnitine outward transport (H+ antiport)
   L-Carnitine [periplasm] + H+ [periplasm] ⇌ L-Carnitine [cytosol] + H+ [cytosol]

31. D-carnitine transport via ABC system (periplasm)
   ATP [cytosol] + H2O [cytosol] + D-Carnitine [periplasm] → ADP [cytosol] + D-Carnitine [cytosol] + H+ [cytosol] + Phosphate [cytosol]
   Genes: WP_013011303.1 and WP_013011304.1 and WP_013011305.1

32. D-carnitine outward transport (H+ antiport)
   D-Carnitine [periplasm] + H+ [periplasm] ⇌ D-Carnitine [cytosol] + H+ [cytosol]

33. Crotonobetaine transport via ABC system (periplasm)
   ATP [cytosol] + H2O [cytosol] + Crotonobetaine [periplasm] → ADP [cytosol] + Crotonobetaine [cytosol] + H+ [cytosol] + Phosphate [cytosol]
   Genes: WP_013011303.1 and WP_013011304.1 and WP_013011305.1

34. Cronobetaine outward transport (H+ antiport)
   Crotonobetaine [periplasm] + H+ [periplasm] ⇌ Crotonobetaine [cytosol] + H+ [cytosol]

35. Copper transport via ABC system (periplasm), EC 3.6.3.4
   ATP [cytosol] + H2O [cytosol] + Cu2+ [periplasm] → ADP [cytosol] + Cu2+ [cytosol] + H+ [cytosol] + Phosphate [cytosol]
   Genes: WP_052293518.1

36. L-cysteine uptake via ABC system (periplasm), EC 3.6.3.21
   ATP [cytosol] + H2O [cytosol] + L-Cysteine [periplasm] → ADP [cytosol] + L-Cysteine [cytosol] + H+ [cytosol] + Phosphate [cytosol]
   Genes: WP_013009494.1 and WP_013010257.1 and WP_013011422.1

37. D-alanine transport in via proton symport (periplasm)
   D-Alanine [periplasm] + H+ [periplasm] → D-Alanine [cytosol] + H+ [cytosol]

38. Ethanol reversible transport via diffusion (periplasm)
   Ethanol [periplasm] ⇌ Ethanol [cytosol]
   Genes: none (spontaneous)

39. Iron (II) transport via ABC system (GTP) (periplasm)
   GTP [cytosol] + H2O [cytosol] + Fe2+ [periplasm] → Fe2+ [cytosol] + GDP [cytosol] + H+ [cytosol] + Phosphate [cytosol]
   Genes: WP_013009427.1

40. Iron (III) transport via ABC system (GTP) (periplasm)
   GTP [cytosol] + H2O [cytosol] + Fe3+ [periplasm] → Fe3+ [cytosol] + GDP [cytosol] + H+ [cytosol] + Phosphate [cytosol]
   Genes: WP_013009427.1

41. Enterochelin transport (secretion)
   Enterochelin [cytosol] + H+ [periplasm] → H+ [cytosol] + Enterochelin [periplasm]
   Genes: WP_013011362.1

42. Fumarate transport via proton symport (3 H) (periplasm)
   Fumarate [periplasm] + 3 H+ [periplasm] → Fumarate [cytosol] + 3 H+ [cytosol]
   Genes: WP_013010681.1 or WP_013011693.1

43. Succinate:fumarate antiporter (periplasm)
   Succinate [cytosol] + Fumarate [periplasm] ⇌ Fumarate [cytosol] + Succinate [periplasm]
   Genes: WP_013010681.1 or WP_013011693.1

44. Succintate transport via proton symport (3 H) (periplasm)
   3 H+ [periplasm] + Succinate [periplasm] → 3 H+ [cytosol] + Succinate [cytosol]
   Genes: WP_013010681.1

45. L-glutamine transport via ABC system (periplasm), EC 3.6.3.21
   ATP [cytosol] + H2O [cytosol] + L-Glutamine [periplasm] → ADP [cytosol] + L-Glutamine [cytosol] + H+ [cytosol] + Phosphate [cytosol]
   Genes: WP_013009495.1 and WP_013011421.1

46. L-glutamate transport via proton symport, reversible (periplasm)
   L-Glutamate [periplasm] + H+ [periplasm] ⇌ L-Glutamate [cytosol] + H+ [cytosol]

47. Glycerol-3-phosphate : phosphate antiporter (periplasm)
   Phosphate [cytosol] + Glycerol 3-phosphate [periplasm] → Glycerol 3-phosphate [cytosol] + Phosphate [periplasm]

48. Glycolate transport via proton symport, reversible (periplasm)
   Glycolate [periplasm] + H+ [periplasm] ⇌ Glycolate [cytosol] + H+ [cytosol]

49. Glycolate transport via sodium symport (periplasm)
   Glycolate [periplasm] + Sodium [periplasm] → Glycolate [cytosol] + Sodium [cytosol]
   Genes: WP_013010413.1

50. Glycerol transport via channel (periplasm)
   Glycerol [cytosol] ⇌ Glycerol [periplasm]
   Genes: none (spontaneous)

51. Bicarbonate transport (Na/HCO3 cotransport periplasme)
   Sodium [periplasm] + Bicarbonate [periplasm] → Bicarbonate [cytosol] + Sodium [cytosol]
   Genes: WP_013011620.1

52. H2O transport via diffusion (periplasm)
   H2O [periplasm] ⇌ H2O [cytosol]
   Genes: none (spontaneous)

53. H2s transport (periplasm)
   Hydrogen sulfide [cytosol] → Hydrogen sulfide [periplasm]
   Genes: none (spontaneous)

54. Hydrogen transport diffusion (periplasm)
   H2 [periplasm] ⇌ H2 [cytosol]
   Genes: none (spontaneous)

55. Hexanoate transport via proton symport, reversible (periplasm)
   H+ [periplasm] + Hexanoate (n-C6:0) [periplasm] ⇌ H+ [cytosol] + Hexanoate (n-C6:0) [cytosol]

56. L-histidine transport via ABC system (periplasm), EC 3.6.3.21
   ATP [cytosol] + H2O [cytosol] + L-Histidine [periplasm] → ADP [cytosol] + H+ [cytosol] + L-Histidine [cytosol] + Phosphate [cytosol]
   Genes: WP_013009495.1 and WP_013011421.1

57. L-isoleucine transport via ABC system (periplasm)
   ATP [cytosol] + H2O [cytosol] + L-Isoleucine [periplasm] → ADP [cytosol] + H+ [cytosol] + L-Isoleucine [cytosol] + Phosphate [cytosol]
   Genes: (WP_013010202.1 and WP_013010203.1 and WP_013010204.1 and WP_013010205.1 and WP_013010206.1) or (WP_013010202.1 and WP_013010203.1 and WP_013010204.1 and WP_013010205.1 and WP_013011146.1) or (WP_013010206.1 and WP_013010796.1 and WP_013011148.1 and WP_013011149.1 and WP_013011726.1)

58. KDO(2)-lipid IV A transport via ABC system (periplasm)
   ATP [cytosol] + H2O [cytosol] + KDO(2)-lipid IV(A) [cytosol] → ADP [cytosol] + H+ [cytosol] + Phosphate [cytosol] + KDO(2)-lipid IV(A) [periplasm]
   Genes: WP_013009472.1 or WP_013009476.1

59. L-leucine transport via ABC system (periplasm)
   ATP [cytosol] + H2O [cytosol] + L-Leucine [periplasm] → ADP [cytosol] + H+ [cytosol] + L-Leucine [cytosol] + Phosphate [cytosol]
   Genes: (WP_013010202.1 and WP_013010203.1 and WP_013010204.1 and WP_013010205.1 and WP_013010206.1) or (WP_013010202.1 and WP_013010203.1 and WP_013010204.1 and WP_013010205.1 and WP_013011146.1) or (WP_013010203.1 and WP_013010204.1 and WP_013010205.1 and WP_013010206.1 and WP_013010793.1) or (WP_013010203.1 and WP_013010204.1 and WP_013010205.1 and WP_013010793.1 and WP_013011146.1) or (WP_013010206.1 and WP_013010796.1 and WP_013011148.1 and WP_013011149.1 and WP_013011726.1)

60. Malate transport via proton symport (3 H) (periplasm)
   3 H+ [periplasm] + L-Malate [periplasm] → 3 H+ [cytosol] + L-Malate [cytosol]
   Genes: WP_013010681.1

61. Methanol reversible transport via diffusion (periplasm)
   Methanol [periplasm] ⇌ Methanol [cytosol]
   Genes: none (spontaneous)

62. Manganese (Mn+2) transport in via proton symport (periplasm)
   H+ [periplasm] + Mn2+ [periplasm] → H+ [cytosol] + Mn2+ [cytosol]
   Genes: WP_013010286.1 and WP_013011407.1 and WP_013011410.1

63. Ammonium transport out via K+ antiport (periplasm)
   Potassium [cytosol] + Ammonium [periplasm] → Ammonium [cytosol] + Potassium [periplasm]
   Genes: WP_013011155.1

64. Phosphatidate transport via ABC system (n-C12:0, periplasm)
   ATP [cytosol] + H2O [cytosol] + 1,2-didodecanoyl-sn-glycerol 3-phosphate [cytosol] → ADP [cytosol] + H+ [cytosol] + Phosphate [cytosol] + 1,2-didodecanoyl-sn-glycerol 3-phosphate [periplasm]
   Genes: WP_013009472.1 or WP_013009476.1

65. Phosphatidate transport via ABC system (n-C14:0, periplasm)
   ATP [cytosol] + H2O [cytosol] + 1,2-ditetradecanoyl-sn-glycerol 3-phosphate [cytosol] → ADP [cytosol] + H+ [cytosol] + Phosphate [cytosol] + 1,2-ditetradecanoyl-sn-glycerol 3-phosphate [periplasm]
   Genes: WP_013009472.1 or WP_013009476.1

66. Phosphatidate transport via ABC system (n-C14:1, periplasm)
   ATP [cytosol] + H2O [cytosol] + 1,2-ditetradec-7-enoyl-sn-glycerol 3-phosphate [cytosol] → ADP [cytosol] + H+ [cytosol] + Phosphate [cytosol] + 1,2-ditetradec-7-enoyl-sn-glycerol 3-phosphate [periplasm]
   Genes: WP_013009472.1 or WP_013009476.1

67. Phosphatidate transport via ABC system (n-C16:0, periplasm)
   ATP [cytosol] + H2O [cytosol] + 1,2-dihexadecanoyl-sn-glycerol 3-phosphate [cytosol] → ADP [cytosol] + H+ [cytosol] + Phosphate [cytosol] + 1,2-dihexadecanoyl-sn-glycerol 3-phosphate [periplasm]
   Genes: WP_013009472.1 or WP_013009476.1

68. Phosphatidate transport via ABC system (n-C16:1, periplasm)
   ATP [cytosol] + H2O [cytosol] + 1,2-dihexadec-9-enoyl-sn-glycerol 3-phosphate [cytosol] → ADP [cytosol] + H+ [cytosol] + Phosphate [cytosol] + 1,2-dihexadec-9-enoyl-sn-glycerol 3-phosphate [periplasm]
   Genes: WP_013009472.1 or WP_013009476.1

69. Phosphatidate transport via ABC system (n-C18:0, periplasm)
   ATP [cytosol] + H2O [cytosol] + 1,2-dioctadecanoyl-sn-glycerol 3-phosphate [cytosol] → ADP [cytosol] + H+ [cytosol] + Phosphate [cytosol] + 1,2-dioctadecanoyl-sn-glycerol 3-phosphate [periplasm]
   Genes: WP_013009472.1 or WP_013009476.1

70. Phosphatidate transport via ABC system (n-C18:1, periplasm)
   ATP [cytosol] + H2O [cytosol] + 1,2-dioctadec-11-enoyl-sn-glycerol 3-phosphate [cytosol] → ADP [cytosol] + H+ [cytosol] + Phosphate [cytosol] + 1,2-dioctadec-11-enoyl-sn-glycerol 3-phosphate [periplasm]
   Genes: WP_013009472.1 or WP_013009476.1

71. Phenylacetic acid transport via sodium symport MSF
   Sodium [periplasm] + Phenylacetic acid [periplasm] ⇌ Sodium [cytosol] + Phenylacetic acid [cytosol]
   Genes: WP_013010413.1

72. Phosphatidylethanolamine transport via ABC system (n-C12:0, periplasm)
   ATP [cytosol] + H2O [cytosol] + Phosphatidylethanolamine (didodecanoyl, n-C12:0) [cytosol] → ADP [cytosol] + H+ [cytosol] + Phosphate [cytosol] + Phosphatidylethanolamine (didodecanoyl, n-C12:0) [periplasm]
   Genes: WP_013009472.1 or WP_013009476.1

73. Phosphatidylethanolamine transport via ABC system (n-C14:0, periplasm)
   ATP [cytosol] + H2O [cytosol] + Phosphatidylethanolamine (ditetradecanoyl, n-C14:0) [cytosol] → ADP [cytosol] + H+ [cytosol] + Phosphate [cytosol] + Phosphatidylethanolamine (ditetradecanoyl, n-C14:0) [periplasm]
   Genes: WP_013009472.1 or WP_013009476.1

74. Phosphatidylethanolamine transport via ABC system (n-C14:1, periplasm)
   ATP [cytosol] + H2O [cytosol] + Phosphatidylethanolamine (ditetradec-7-enoyl, n-C14:1) [cytosol] → ADP [cytosol] + H+ [cytosol] + Phosphate [cytosol] + Phosphatidylethanolamine (ditetradec-7-enoyl, n-C14:1) [periplasm]
   Genes: WP_013009472.1 or WP_013009476.1

75. Phosphatidylethanolamine transport via ABC system (n-C16:0, periplasm)
   ATP [cytosol] + H2O [cytosol] + Phosphatidylethanolamine (dihexadecanoyl, n-C16:0) [cytosol] → ADP [cytosol] + H+ [cytosol] + Phosphate [cytosol] + Phosphatidylethanolamine (dihexadecanoyl, n-C16:0) [periplasm]
   Genes: WP_013009472.1 or WP_013009476.1

76. Phosphatidylethanolamine transport via ABC system (n-C16:1, periplasm)
   ATP [cytosol] + H2O [cytosol] + Phosphatidylethanolamine (dihexadec-9enoyl, n-C16:1) [cytosol] → ADP [cytosol] + H+ [cytosol] + Phosphate [cytosol] + Phosphatidylethanolamine (dihexadec-9enoyl, n-C16:1) [periplasm]
   Genes: WP_013009472.1 or WP_013009476.1

77. Phosphatidylethanolamine transport via ABC system (n-C18:0, periplasm)
   ATP [cytosol] + H2O [cytosol] + Phosphatidylethanolamine (dioctadecanoyl, n-C18:0) [cytosol] → ADP [cytosol] + H+ [cytosol] + Phosphate [cytosol] + Phosphatidylethanolamine (dioctadecanoyl, n-C18:0) [periplasm]
   Genes: WP_013009472.1 or WP_013009476.1

78. Phosphatidylethanolamine transport via ABC system (n-C18:1, periplasm)
   ATP [cytosol] + H2O [cytosol] + Phosphatidylethanolamine (dioctadec-11-enoyl, n-C18:1) [cytosol] → ADP [cytosol] + H+ [cytosol] + Phosphate [cytosol] + Phosphatidylethanolamine (dioctadec-11-enoyl, n-C18:1) [periplasm]
   Genes: WP_013009472.1 or WP_013009476.1

79. Phosphatidylglycerol transport via ABC system (n-C12:0, periplasm)
   ATP [cytosol] + H2O [cytosol] + Phosphatidylglycerol (didodecanoyl, n-C12:0) [cytosol] → ADP [cytosol] + H+ [cytosol] + Phosphate [cytosol] + Phosphatidylglycerol (didodecanoyl, n-C12:0) [periplasm]
   Genes: WP_013009472.1 or WP_013009476.1

80. Phosphatidylglycerol transport via ABC system (n-C14:0, periplasm)
   ATP [cytosol] + H2O [cytosol] + Phosphatidylglycerol (ditetradecanoyl, n-C14:0) [cytosol] → ADP [cytosol] + H+ [cytosol] + Phosphate [cytosol] + Phosphatidylglycerol (ditetradecanoyl, n-C14:0) [periplasm]
   Genes: WP_013009472.1 or WP_013009476.1

81. Phosphatidylglycerol transport via ABC system (n-C14:1, periplasm)
   ATP [cytosol] + H2O [cytosol] + Phosphatidylglycerol (ditetradec-7-enoyl, n-C14:1) [cytosol] → ADP [cytosol] + H+ [cytosol] + Phosphate [cytosol] + Phosphatidylglycerol (ditetradec-7-enoyl, n-C14:1) [periplasm]
   Genes: WP_013009472.1 or WP_013009476.1

82. Phosphatidylglycerol transport via ABC system (n-C16:0, periplasm)
   ATP [cytosol] + H2O [cytosol] + Phosphatidylglycerol (dihexadecanoyl, n-C16:0) [cytosol] → ADP [cytosol] + H+ [cytosol] + Phosphate [cytosol] + Phosphatidylglycerol (dihexadecanoyl, n-C16:0) [periplasm]
   Genes: WP_013009472.1 or WP_013009476.1

83. Phosphatidylglycerol transport via ABC system (n-C16:1, periplasm)
   ATP [cytosol] + H2O [cytosol] + Phosphatidylglycerol (dihexadec-9-enoyl, n-C16:1) [cytosol] → ADP [cytosol] + H+ [cytosol] + Phosphate [cytosol] + Phosphatidylglycerol (dihexadec-9-enoyl, n-C16:1) [periplasm]
   Genes: WP_013009472.1 or WP_013009476.1

84. Phosphatidylglycerol transport via ABC system (n-C18:0, periplasm)
   ATP [cytosol] + H2O [cytosol] + Phosphatidylglycerol (dioctadecanoyl, n-C18:0) [cytosol] → ADP [cytosol] + H+ [cytosol] + Phosphate [cytosol] + Phosphatidylglycerol (dioctadecanoyl, n-C18:0) [periplasm]
   Genes: WP_013009472.1 or WP_013009476.1

85. Phosphatidylglycerol transport via ABC system (n-C18:1, periplasm)
   ATP [cytosol] + H2O [cytosol] + Phosphatidylglycerol (dioctadec-11-enoyl, n-C18:1) [cytosol] → ADP [cytosol] + H+ [cytosol] + Phosphate [cytosol] + Phosphatidylglycerol (dioctadec-11-enoyl, n-C18:1) [periplasm]
   Genes: WP_013009472.1 or WP_013009476.1

86. Phosphatidylglycerophosphate transport via ABC system (n-C12:0, periplasm)
   ATP [cytosol] + H2O [cytosol] + Phosphatidylglycerophosphate (didodecanoyl, n-C12:0) [cytosol] → ADP [cytosol] + H+ [cytosol] + Phosphate [cytosol] + Phosphatidylglycerophosphate (didodecanoyl, n-C12:0) [periplasm]
   Genes: WP_013009472.1 or WP_013009476.1

87. Phosphatidylglycerophosphate transport via ABC system (n-C14:0, periplasm)
   ATP [cytosol] + H2O [cytosol] + Phosphatidylglycerophosphate (ditetradecanoyl, n-C14:0) [cytosol] → ADP [cytosol] + H+ [cytosol] + Phosphate [cytosol] + Phosphatidylglycerophosphate (ditetradecanoyl, n-C14:0) [periplasm]
   Genes: WP_013009472.1 or WP_013009476.1

88. Phosphatidylglycerophosphate transport via ABC system (n-C14:1, periplasm)
   ATP [cytosol] + H2O [cytosol] + Phosphatidylglycerophosphate (ditetradec-7-enoyl, n-C14:1) [cytosol] → ADP [cytosol] + H+ [cytosol] + Phosphate [cytosol] + Phosphatidylglycerophosphate (ditetradec-7-enoyl, n-C14:1) [periplasm]
   Genes: WP_013009472.1 or WP_013009476.1

89. Phosphatidylglycerophosphate transport via ABC system (n-C16:0, periplasm)
   ATP [cytosol] + H2O [cytosol] + Phosphatidylglycerophosphate (dihexadecanoyl, n-C16:0) [cytosol] → ADP [cytosol] + H+ [cytosol] + Phosphate [cytosol] + Phosphatidylglycerophosphate (dihexadecanoyl, n-C16:0) [periplasm]
   Genes: WP_013009472.1 or WP_013009476.1

90. Phosphatidylglycerophosphate transport via ABC system (n-C16:1, periplasm)
   ATP [cytosol] + H2O [cytosol] + Phosphatidylglycerophosphate (dihexadec-9-enoyl, n-C16:1) [cytosol] → ADP [cytosol] + H+ [cytosol] + Phosphate [cytosol] + Phosphatidylglycerophosphate (dihexadec-9-enoyl, n-C16:1) [periplasm]
   Genes: WP_013009472.1 or WP_013009476.1

91. Phosphatidylglycerophosphate transport via ABC system (n-C18:0, periplasm)
   ATP [cytosol] + H2O [cytosol] + Phosphatidylglycerophosphate (dioctadecanoyl, n-C18:0) [cytosol] → ADP [cytosol] + H+ [cytosol] + Phosphate [cytosol] + Phosphatidylglycerophosphate (dioctadecanoyl, n-C18:0) [periplasm]
   Genes: WP_013009472.1 or WP_013009476.1

92. Phosphatidylglycerophosphate transport via ABC system (n-C18:1, periplasm)
   ATP [cytosol] + H2O [cytosol] + Phosphatidylglycerophosphate (dioctadec-11-enoyl, n-C18:1) [cytosol] → ADP [cytosol] + H+ [cytosol] + Phosphate [cytosol] + Phosphatidylglycerophosphate (dioctadec-11-enoyl, n-C18:1) [periplasm]
   Genes: WP_013009472.1 or WP_013009476.1

93. Phosphate transport in via three Na+ symporter (periplasm)
   3 Sodium [periplasm] + Phosphate [periplasm] → 3 Sodium [cytosol] + Phosphate [cytosol]
   Genes: WP_013010521.1

94. Inorganic diphosphatase (one proton translocation) (periplasm), EC 3.6.1.1
   H2O [cytosol] + Diphosphate [cytosol] → 2 Phosphate [cytosol] + H+ [periplasm]
   Genes: WP_013009426.1

95. H+/Propionate symporter (periplasm)
   H+ [periplasm] + Propionate (n-C3:0) [periplasm] → H+ [cytosol] + Propionate (n-C3:0) [cytosol]
   Genes: WP_013010544.1

96. Na+/Propionate symporter (periplasm)
   Sodium [periplasm] + Propionate (n-C3:0) [periplasm] → Sodium [cytosol] + Propionate (n-C3:0) [cytosol]
   Genes: WP_013010544.1

97. L-proline transport via ABC system (periplasm)
   ATP [cytosol] + H2O [cytosol] + L-Proline [periplasm] → ADP [cytosol] + H+ [cytosol] + Phosphate [cytosol] + L-Proline [cytosol]
   Genes: WP_013011303.1 and WP_013011304.1 and WP_013011305.1

98. L-proline reversible transport via proton symport (periplasm)
   H+ [periplasm] + L-Proline [periplasm] ⇌ H+ [cytosol] + L-Proline [cytosol]

99. L-Prolinylglycine (Pro-Gly) transport via ABC system (periplasm)
   ATP [cytosol] + H2O [cytosol] + L-Prolinylglycine [periplasm] → ADP [cytosol] + H+ [cytosol] + Phosphate [cytosol] + L-Prolinylglycine [cytosol]
   Genes: (WP_013011765.1 and WP_013011766.1 and WP_013011768.1 and WP_013012215.1 and WP_013012217.1) or (WP_013011765.1 and WP_013011766.1 and WP_013012215.1 and WP_013012216.1 and WP_013012217.1)

100. Putrescine transport via ABC system (periplasm), EC 3.6.3.31
   ATP [cytosol] + H2O [cytosol] + Putrescine [periplasm] → ADP [cytosol] + H+ [cytosol] + Phosphate [cytosol] + Putrescine [cytosol]
   Genes: WP_013011450.1

101. Pyruvate reversible transport via proton symport (periplasm)
   H+ [periplasm] + Pyruvate [periplasm] ⇌ H+ [cytosol] + Pyruvate [cytosol]
   Genes: WP_013010544.1

102. Pyruvate transport via sodium symport
   Sodium [periplasm] + Pyruvate [periplasm] → Sodium [cytosol] + Pyruvate [cytosol]
   Genes: WP_013010544.1

103. D-ribose transport via ABC system (periplasm), EC 3.6.3.17
   ATP [cytosol] + H2O [cytosol] + D-Ribose [periplasm] → ADP [cytosol] + H+ [cytosol] + Phosphate [cytosol] + D-Ribose [cytosol]
   Genes: (WP_013009565.1 and WP_013009566.1 and WP_013009567.1 and WP_013009568.1) or (WP_013009565.1 and WP_013011373.1 and WP_013011374.1 and WP_013011375.1)

104. Salmochelin S4 transport via ABC system periplasm
   ATP [cytosol] + H2O [cytosol] + Salmochelin-S4 [cytosol] → ADP [cytosol] + H+ [cytosol] + Phosphate [cytosol] + Salmochelin-S4 [periplasm]

105. D Tartrate facilitated transport periplasm
   D-tartrate [periplasm] ⇌ D-tartrate [cytosol]

106. D-tartrate transport via proton symport (3 H) (periplasm)
   3 H+ [periplasm] + D-tartrate [periplasm] → 3 H+ [cytosol] + D-tartrate [cytosol]
   Genes: WP_013010681.1

107. L-valine transport via ABC system (periplasm)
   ATP [cytosol] + H2O [cytosol] + L-Valine [periplasm] → ADP [cytosol] + H+ [cytosol] + Phosphate [cytosol] + L-Valine [cytosol]
   Genes: (WP_013010202.1 and WP_013010203.1 and WP_013010204.1 and WP_013010205.1 and WP_013010206.1) or (WP_013010202.1 and WP_013010203.1 and WP_013010204.1 and WP_013010205.1 and WP_013011146.1) or (WP_013010206.1 and WP_013010796.1 and WP_013011148.1 and WP_013011149.1 and WP_013011726.1)

108. L-arginine transport via ABC system (periplasm), EC 3.6.3.21
   ATP [cytosol] + H2O [cytosol] + L-Arginine [periplasm] → ADP [cytosol] + L-Arginine [cytosol] + H+ [cytosol] + Phosphate [cytosol]
   Genes: WP_013009495.1 and WP_013011421.1

109. L-arginine transport out via proton antiport (cytoplasm to periplasm)
   L-Arginine [cytosol] + H+ [periplasm] → H+ [cytosol] + L-Arginine [periplasm]
   Genes: WP_013010333.1

110. Arsenate reversible transport via symport (periplasm)
   H+ [periplasm] + Arsenate [periplasm] ⇌ Arsenate [cytosol] + H+ [cytosol]

111. Arsenate transporter via sodium antiport (periplasm)
   Arsenate [cytosol] + Sodium [periplasm] → Sodium [cytosol] + Arsenate [periplasm]
   Genes: WP_013011381.1

112. D-arabinose transport via proton symport (periplasm)
   H+ [periplasm] + D Arabinose [periplasm] → H+ [cytosol] + D Arabinose [cytosol]
   Genes: WP_013009695.1

113. D-arabinose transport via proton antiport (periplasm)
   H+ [periplasm] + D Arabinose [cytosol] → H+ [cytosol] + D Arabinose [periplasm]
   Genes: WP_013009564.1

114. Indole transport via proton symport, irreversible (periplasm)
   H+ [cytosol] + Indole [cytosol] → H+ [periplasm] + Indole [periplasm]
   Genes: WP_013009578.1 or (WP_013009578.1 and WP_013009579.1) or (WP_013009578.1 and WP_013009579.1 and WP_013010763.1)

115. Indole transport via proton symport, reversible (periplasm)
   H+ [periplasm] + Indole [periplasm] ⇌ H+ [cytosol] + Indole [cytosol]

116. L-lysine transport via ABC system (periplasm), EC 3.6.3.21
   ATP [cytosol] + H2O [cytosol] + L-Lysine [periplasm] → ADP [cytosol] + H+ [cytosol] + L-Lysine [cytosol] + Phosphate [cytosol]
   Genes: WP_013009495.1 and WP_013011421.1

117. L-lysine transport out via proton antiport (cytoplasm to periplasm)
   L-Lysine [cytosol] + H+ [periplasm] → H+ [cytosol] + L-Lysine [periplasm]
   Genes: WP_013010330.1 or WP_013010333.1

118. L-threonine transport via ABC system (periplasm)
   ATP [cytosol] + H2O [cytosol] + L-Threonine [periplasm] → ADP [cytosol] + H+ [cytosol] + Phosphate [cytosol] + L-Threonine [cytosol]
   Genes: (WP_013010202.1 and WP_013010203.1 and WP_013010204.1 and WP_013010205.1 and WP_013010206.1) or (WP_013010202.1 and WP_013010203.1 and WP_013010204.1 and WP_013010205.1 and WP_013011146.1)

119. L-threonine efflux transport via proton antiport (periplasm)
   L-Threonine [cytosol] + H+ [periplasm] → H+ [cytosol] + L-Threonine [periplasm]
   Genes: WP_013011722.1

Genes: WP_013010544.1, WP_013010929.1, WP_013011370.1, WP_013010413.1, WP_013011858.1, WP_013010202.1, WP_013010203.1, WP_013010204.1, WP_013010205.1, WP_013011146.1, WP_013011765.1, WP_013011766.1, WP_013011768.1, WP_013012215.1, WP_013012217.1, WP_013012216.1, WP_013009695.1, WP_013009495.1, WP_013011421.1, WP_013010333.1, WP_013011381.1, WP_013010681.1, WP_013009465.1, WP_013011699.1, WP_013011700.1, WP_052293531.1, WP_013011303.1, WP_013011304.1, WP_013011305.1, WP_052293518.1, WP_013009494.1, WP_013010257.1, WP_013011422.1, WP_013009564.1, WP_013009427.1, WP_013011362.1, WP_013011693.1, WP_013011620.1, WP_013010206.1, WP_013010796.1, WP_013011148.1, WP_013011149.1, WP_013011726.1, WP_013009578.1, WP_013009579.1, WP_013010763.1, WP_013009472.1, WP_013009476.1, WP_013010793.1, WP_013010330.1, WP_013010286.1, WP_013011407.1, WP_013011410.1, WP_013011155.1, WP_013010521.1, WP_013009426.1, WP_013011450.1, WP_013009565.1, WP_013009566.1, WP_013009567.1, WP_013009568.1, WP_013011373.1, WP_013011374.1, WP_013011375.1, WP_013011722.1